Organism: Aquimarina algicola. Proteins placed by automatic annotation (unreviewed entries).

Other members. Genes: efp (FHK87_00780, A0A504JR12)

Pathway: polypeptide chain elongation (protein biosynthesis) in Aquimarina algicola.
